Pathway: Peptidoglycan biosynthesis - Legionella fallonii
KEGG pathway lfa00550
Organism: Legionella fallonii (Prokaryotes > Bacteria > other Gammaproteobacteria > Legionella)
Projected from a reference pathway through KEGG orthologs, so not all of it need apply to this organism.
Class: Metabolism > Glycan biosynthesis and metabolism

Peptidoglycan is a macromolecule made of long aminosugar strands cross-linked by short peptides. It forms the cell wall in bacteria surrounding the cytoplasmic membrane. The glycan strands are typically comprised of repeating N-acetylglucosamine (GlcNAc) and N-acetylmuramic acid (MurNAc) disaccharides. Each MurNAc is linked to a peptide of three to five amino acid residues. Disaccharide subunits are first assembled on the cytoplasmic side of the bacterial membrane on a polyisoprenoid anchor (lipid I and II). Polymerization of disaccharide subunits by transglycosylases and cross-linking of glycan strands by transpeptidases occur on the other side of the membrane. Bacterial cell wall biosynthesis inhibitors form a major class of antibiotics.

Reactions:
UDP-N-acetyl-alpha-D-glucosamine => UDP-N-acetyl-3-(1-carboxyvinyl)-D-glucosamine. Phosphoenolpyruvate + UDP-N-acetyl-alpha-D-glucosamine <=> UDP-N-acetyl-3-(1-carboxyvinyl)-D-glucosamine + Orthophosphate (R00660, EC 2.5.1.7). Catalysed by UDP-N-acetylglucosamine 1-carboxyvinyltransferase: murA (LFA_0903).
UDP-N-acetyl-3-(1-carboxyvinyl)-D-glucosamine => UDP-N-acetylmuramate. UDP-N-acetylmuramate + NAD+ <=> UDP-N-acetyl-3-(1-carboxyvinyl)-D-glucosamine + NADH + H+ (R03191, EC 1.3.1.98). Catalysed by UDP-N-acetylmuramate dehydrogenase: murB (LFA_2547).
UDP-N-acetylmuramate => UDP-N-acetylmuramoyl-L-alanine. ATP + UDP-N-acetylmuramate + L-Alanine <=> ADP + Orthophosphate + UDP-N-acetylmuramoyl-L-alanine (R03193, EC 6.3.2.8). Catalysed by UDP-N-acetylmuramate--alanine ligase: murC (LFA_2548).
UDP-N-acetylmuramoyl-L-alanine => UDP-N-acetylmuramoyl-L-alanyl-D-glutamate. ATP + UDP-N-acetylmuramoyl-L-alanine + D-Glutamate <=> ADP + Orthophosphate + UDP-N-acetylmuramoyl-L-alanyl-D-glutamate (R02783, EC 6.3.2.9). Catalysed by UDP-N-acetylmuramoylalanine--D-glutamate ligase: murD (LFA_2550).
UDP-N-acetylmuramoyl-L-alanyl-gamma-D-glutamyl-L-lysine + D-Alanyl-D-alanine => UDPMurNAc(oyl-L-Ala-D-gamma-Glu-L-Lys-D-Ala-D-Ala). ATP + UDP-N-acetylmuramoyl-L-alanyl-gamma-D-glutamyl-L-lysine + D-Alanyl-D-alanine <=> ADP + Orthophosphate + UDPMurNAc(oyl-L-Ala-D-gamma-Glu-L-Lys-D-Ala-D-Ala) (R04573, EC 6.3.2.10). Catalysed by UDP-N-acetylmuramoyl-tripeptide--D-alanyl-D-alanine ligase: murF (LFA_2552).
UDPMurNAc(oyl-L-Ala-D-gamma-Glu-L-Lys-D-Ala-D-Ala) + di-trans,poly-cis-Undecaprenyl phosphate => MurAc(oyl-L-Ala-D-gamma-Glu-L-Lys-D-Ala-D-Ala)-diphospho-undecaprenol. UDPMurNAc(oyl-L-Ala-D-gamma-Glu-L-Lys-D-Ala-D-Ala) + di-trans,poly-cis-Undecaprenyl phosphate <=> UMP + MurAc(oyl-L-Ala-D-gamma-Glu-L-Lys-D-Ala-D-Ala)-diphospho-undecaprenol (R05629, EC 2.7.8.13). Catalysed by phospho-N-acetylmuramoyl-pentapeptide-transferase: mraY (LFA_2551).
MurAc(oyl-L-Ala-D-gamma-Glu-L-Lys-D-Ala-D-Ala)-diphospho-undecaprenol => Undecaprenyl-diphospho-N-acetylmuramoyl-(N-acetylglucosamine)-L-alanyl-gamma-D-glutamyl-L-lysyl-D-alanyl-D-alanine. MurAc(oyl-L-Ala-D-gamma-Glu-L-Lys-D-Ala-D-Ala)-diphospho-undecaprenol + UDP-N-acetyl-alpha-D-glucosamine <=> Undecaprenyl-diphospho-N-acetylmuramoyl-(N-acetylglucosamine)-L-alanyl-gamma-D-glutamyl-L-lysyl-D-alanyl-D-alanine + UDP (R05662, EC 2.4.1.227). Catalysed by UDP-N-acetylglucosamine--N-acetylmuramyl-(pentapeptide) pyrophosphoryl-undecaprenol N-acetylglucosamine transferase: murG (LFA_0848).
UDP-N-acetylmuramoyl-L-alanyl-D-glutamate => UDP-N-acetylmuramoyl-L-alanyl-gamma-D-glutamyl-meso-2,6-diaminopimelate. ATP + UDP-N-acetylmuramoyl-L-alanyl-D-glutamate + meso-2,6-Diaminoheptanedioate <=> ADP + Orthophosphate + UDP-N-acetylmuramoyl-L-alanyl-gamma-D-glutamyl-meso-2,6-diaminopimelate (R02788, EC 6.3.2.13). Catalysed by UDP-N-acetylmuramoyl-L-alanyl-D-glutamate--2,6-diaminopimelate ligase: murE (LFA_0989).
UDP-N-acetylmuramoyl-L-alanyl-gamma-D-glutamyl-meso-2,6-diaminopimelate + D-Alanyl-D-alanine => UDP-N-acetylmuramoyl-L-alanyl-D-glutamyl-6-carboxy-L-lysyl-D-alanyl-D-alanine. ATP + UDP-N-acetylmuramoyl-L-alanyl-gamma-D-glutamyl-meso-2,6-diaminopimelate + D-Alanyl-D-alanine <=> ADP + Orthophosphate + UDP-N-acetylmuramoyl-L-alanyl-D-glutamyl-6-carboxy-L-lysyl-D-alanyl-D-alanine (R04617, EC 6.3.2.10). Catalysed by UDP-N-acetylmuramoyl-tripeptide--D-alanyl-D-alanine ligase: murF.
UDP-N-acetylmuramoyl-L-alanyl-D-glutamyl-6-carboxy-L-lysyl-D-alanyl-D-alanine + di-trans,poly-cis-Undecaprenyl phosphate => Undecaprenyl-diphospho-N-acetylmuramoyl-L-alanyl-D-glutamyl-meso-2,6-diaminopimeloyl-D-alanyl-D-alanine. UDP-N-acetylmuramoyl-L-alanyl-D-glutamyl-6-carboxy-L-lysyl-D-alanyl-D-alanine + di-trans,poly-cis-Undecaprenyl phosphate <=> UMP + Undecaprenyl-diphospho-N-acetylmuramoyl-L-alanyl-D-glutamyl-meso-2,6-diaminopimeloyl-D-alanyl-D-alanine (R05630, EC 2.7.8.13). Catalysed by phospho-N-acetylmuramoyl-pentapeptide-transferase: mraY.
Undecaprenyl-diphospho-N-acetylmuramoyl-L-alanyl-D-glutamyl-meso-2,6-diaminopimeloyl-D-alanyl-D-alanine => Undecaprenyl-diphospho-N-acetylmuramoyl-(N-acetylglucosamine)-L-alanyl-D-glutamyl-meso-2,6-diaminopimeloyl-D-alanyl-D-alanine. Undecaprenyl-diphospho-N-acetylmuramoyl-L-alanyl-D-glutamyl-meso-2,6-diaminopimeloyl-D-alanyl-D-alanine + UDP-N-acetyl-alpha-D-glucosamine <=> Undecaprenyl-diphospho-N-acetylmuramoyl-(N-acetylglucosamine)-L-alanyl-D-glutamyl-meso-2,6-diaminopimeloyl-D-alanyl-D-alanine + UDP (R05032, EC 2.4.1.227). Catalysed by UDP-N-acetylglucosamine--N-acetylmuramyl-(pentapeptide) pyrophosphoryl-undecaprenol N-acetylglucosamine transferase: murG.
UDP-N-acetyl-3-(1-carboxyvinyl)-D-glucosamine => UDP-N-acetylmuramate. UDP-N-acetylmuramate + NADP+ <=> UDP-N-acetyl-3-(1-carboxyvinyl)-D-glucosamine + NADPH + H+ (R03192, EC 1.3.1.98). Catalysed by UDP-N-acetylmuramate dehydrogenase: murB.
D-Alanine <=> D-Alanyl-D-alanine. ATP + 2 D-Alanine <=> ADP + Orthophosphate + D-Alanyl-D-alanine (R01150, EC 6.3.2.4). Catalysed by D-alanine-D-alanine ligase: ddl (LFA_2546).
trans,trans-Farnesyl diphosphate => di-trans,poly-cis-Undecaprenyl diphosphate. trans,trans-Farnesyl diphosphate + 8 Isopentenyl diphosphate <=> di-trans,poly-cis-Undecaprenyl diphosphate + 8 Diphosphate (R06447, EC 2.5.1.31). Catalysed by undecaprenyl diphosphate synthase: uppS (LFA_1200), ispU (LFA_2627).

Other genes on the map:
ftsI (LFA_0988): transpeptidase involved in septal peptidoglycan synthesis (penicillin-binding protein 3) [K03587; EC 3.4.16.4]
ftsW (LFA_2549): integral membrane protein involved in stabilizing FstZ ring during cell division [K03588; EC 2.4.99.28]
mrcA (LFA_1001): penicillin-binding protein 1A [K05366; EC 2.4.99.28, 3.4.16.4]
pbpC (LFA_1682): penicillin-binding protein 1C [K05367; EC 2.4.99.28]
mrdA (LFA_1300): penicillin-binding protein 2 [K05515; EC 3.4.16.4]
mrdB (LFA_1299): cell wall shape-determining protein [K05837; EC 2.4.99.28]
dacC (LFA_1527): serine-type D-Ala-D-Ala carboxypeptidase (penicillin-binding protein 5/6) [K07258; EC 3.4.16.4]
